Organism: Thiocystis violascens DSM 198. Proteins placed by automatic annotation (unreviewed entries).

Sub-pathway: (S)-malate from isocitrate
Step 2 of 2: malate synthase (EC 2.3.3.9). Genes: glcB (Thivi_2151, I3YAT3)
  glyoxylate + acetyl-CoA + H2O = (S)-malate + CoA + H(+) [RHEA:18181]

Pathway: glyoxylate cycle (carbohydrate metabolism) in Thiocystis violascens DSM 198.
